MapMan bin: RNA biosynthesis > RNA polymerase III-dependent transcription > TFIIIf transcription factor heterodimer > large subunit
Species: Physcomitrium patens
Database: MapMan bin assignment (PLAZA 5.0)
Identifier: 15.4.6.2
Parent bin: RNA biosynthesis > RNA polymerase III-dependent transcription > TFIIIf transcription factor heterodimer

Genes assigned to this bin (2):
- Pp3c2_15930
- Pp3c2_15931
